Organism: Anthoceros agrestis
Source: MapMan bin assignment (PLAZA 5.0)

Ribonucleoside-diphosphate reductase heterodimer (2):
AagrBONN_evm.TU.Sc2ySwM_362.965, AagrBONN_evm.TU.Sc2ySwM_228.2713

MapMan bin: Nucleotide metabolism > deoxynucleotides > biosynthesis
Identifier: 6.3.1
Parent bin: Nucleotide metabolism > deoxynucleotides
Child terms with annotated genes: Nucleotide metabolism > deoxynucleotides > biosynthesis > ribonucleoside-diphosphate reductase heterodimer (2)
